Molybdopterin biosynthesis in Sinorhizobium saheli

Class: Cofactor biosynthesis. Proteins placed by automatic annotation (unreviewed entries).

Member: molybdopterin synthase (EC 2.8.1.12). Genes: ATB98_16965 (A0A178YAV1)
  2 [molybdopterin-synthase sulfur-carrier protein]-C-terminal-Gly-aminoethanethioate + cyclic pyranopterin phosphate + H2O = molybdopterin + 2 [molybdopterin-synthase sulfur-carrier protein]-C-terminal Gly-Gly + 2 H(+) [RHEA:26333]
Member: molybdopterin molybdotransferase (EC 2.10.1.1). Genes: ATB98_25975 (A0A178YCV3)
  adenylyl-molybdopterin + molybdate = Mo-molybdopterin + AMP + H(+) [RHEA:35047]
Member: GTP 3',8-cyclase (EC 4.1.99.22). Genes: moaA (ATB98_21570, A0A178YQH6)
  GTP + AH2 + S-adenosyl-L-methionine = (8S)-3',8-cyclo-7,8-dihydroguanosine 5'-triphosphate + 5'-deoxyadenosine + L-methionine + A + H(+) [RHEA:49576]
Member: cyclic pyranopterin monophosphate synthase (EC 4.6.1.17). Genes: moaC (ATB98_25970, A0A178YD52)
  (8S)-3',8-cyclo-7,8-dihydroguanosine 5'-triphosphate = cyclic pyranopterin phosphate + diphosphate [RHEA:49580]
Other members. Genes: ATB98_18555 (A0A178YBK6)
